# Protein biosynthesis > ribosome biogenesis > small ribosomal subunit (SSU) > SSU proteome > component RPS3

Organism: Elaeis guineensis
Source: MapMan bin assignment (PLAZA 5.0)

Genes assigned to this bin (5):
- p5.00_sc00141_p0006
- p5.00_sc00004_p0276
- p5.00_sc00081_p0005
- p5.00_sc00133_p0033
- p5.00_sc00036_p0088

Identifier: 17.1.3.1.3
Parent bin: Protein biosynthesis > ribosome biogenesis > small ribosomal subunit (SSU) > SSU proteome
